A KEGG organism pathway
Organism: Microbacterium resistens (Prokaryotes > Bacteria > Actinomycetota > Microbacterium)
The steps and any description are KEGG's general ones. This genome's genes are matched to them by orthology.

Reactions
Benzoyl phosphate => Benzoate. Benzoyl phosphate + H2O <=> Benzoate + Orthophosphate (R01421, EC 3.6.1.7). Catalysed by acylphosphatase: K8F61_09055.
Phenol => Catechol. Phenol + Oxygen + NADPH + H+ <=> Catechol + NADP+ + H2O (R00815, EC 1.14.13.7). Catalysed by phenol 2-monooxygenase (NADPH): K8F61_08640.
Phenol => 4-Hydroxybenzoate. 4-Hydroxybenzoate <=> Phenol + CO2 (R01238, EC 4.1.1.61). Catalysed by flavin prenyltransferase: K8F61_12715.
Crotonoyl-CoA => (S)-3-Hydroxybutanoyl-CoA. (S)-3-Hydroxybutanoyl-CoA <=> Crotonoyl-CoA + H2O (R03026, EC 4.2.1.17). Catalysed by enoyl-CoA hydratase: K8F61_15725.
Benzonitrile => Benzoate. Benzonitrile + 2 H2O <=> Benzoate + Ammonia (R05591, EC 3.5.5.1). Catalysed by nitrilase: K8F61_16025.
Benzamide => Benzoate. Benzamide + H2O <=> Benzoate + Ammonia (R05590, EC 3.5.1.4). Catalysed by amidase: K8F61_11770.

Name of this pathway: Aminobenzoate degradation - Microbacterium resistens
KEGG pathway mrn00627
Class: Metabolism > Xenobiotics biodegradation and metabolism
